Organism: Eragrostis curvula
Source: MapMan bin assignment (PLAZA 5.0)

Genes assigned to this bin (5):
EJB05_08501 EJB05_08505 EJB05_54697 EJB05_39957 EJB05_43968

MapMan bin: Cell wall organisation > lignin > monolignol biosynthesis > Cyt-P450 hydroxylase electron supply > NADPH:cytochrome P450 reductase (CPR)
Identifier: 21.6.1.10.1
Parent bin: Cell wall organisation > lignin > monolignol biosynthesis > Cyt-P450 hydroxylase electron supply
